Lipoprotein biosynthesis (N-acyl transfer) in Ciceribacter ferrooxidans

Class: Protein modification. Proteins placed by automatic annotation (unreviewed entries).

Member: apolipoprotein N-acyltransferase (EC 2.3.1.269). Genes: lnt (EUU22_17860, A0A4Q2SZB6)
  N-terminal S-1,2-diacyl-sn-glyceryl-L-cysteinyl-[lipoprotein] + a glycerophospholipid = N-acyl-S-1,2-diacyl-sn-glyceryl-L-cysteinyl-[lipoprotein] + a 2-acyl-sn-glycero-3-phospholipid + H(+) [RHEA:48228]
